# Methane metabolism - Apilactobacillus apinorum
KEGG pathway aapn00680
Organism: Apilactobacillus apinorum (Prokaryotes > Bacteria > Bacilli > Apilactobacillus)
The steps and any description are KEGG's general ones. This genome's genes are matched to them by orthology.
Class: Metabolism > Energy metabolism

## Reactions
Glycine => L-Serine. 5,10-Methylenetetrahydrofolate + Glycine + H2O <=> Tetrahydrofolate + L-Serine (R00945, EC 2.1.2.1). Catalysed by glycine hydroxymethyltransferase: AAPFHON13_04630, AAPFHON13_01550.
2-Phospho-D-glycerate <=> Phosphoenolpyruvate. 2-Phospho-D-glycerate <=> Phosphoenolpyruvate + H2O (R00658, EC 4.2.1.11). Catalysed by enolase 1/2/3: AAPFHON13_04060.
Phosphoenolpyruvate => Oxaloacetate. Orthophosphate + Oxaloacetate <=> H2O + Phosphoenolpyruvate + CO2 (R00345, EC 4.1.1.31). Catalysed by phosphoenolpyruvate carboxylase: AAPFHON13_11510.
Acetate <=> Acetyl phosphate. ATP + Acetate <=> ADP + Acetyl phosphate (R00315, EC 2.7.2.1). Catalysed by acetate kinase: AAPFHON13_05460.
Acetyl phosphate <=> Acetyl-CoA. Acetyl-CoA + Orthophosphate <=> CoA + Acetyl phosphate (R00230, EC 2.3.1.8). Catalysed by phosphate acetyltransferase: AAPFHON13_04120.
3-Phospho-D-glycerate => 3-Phosphonooxypyruvate. 3-Phospho-D-glycerate + NAD+ <=> 3-Phosphonooxypyruvate + NADH + H+ (R01513, EC 1.1.1.95). Catalysed by D-3-phosphoglycerate dehydrogenase / 2-oxoglutarate reductase: AAPFHON13_11710.
L-Serine => 5,10-Methylenetetrahydromethanopterin. L-Serine + 5,6,7,8-Tetrahydromethanopterin <=> 5,10-Methylenetetrahydromethanopterin + Glycine + H2O (R09099, EC 2.1.2.1). Catalysed by glycine hydroxymethyltransferase: AAPFHON13_04630, AAPFHON13_01550.
2-Phospho-D-glycerate <=> 3-Phospho-D-glycerate (R01518, EC 5.4.2.11). Catalysed by 2,3-bisphosphoglycerate-dependent phosphoglycerate mutase: AAPFHON13_02590, AAPFHON13_03390.
